MapMan bin: Protein homeostasis > ubiquitin-proteasome system > N-degron pathways > Pro/N-degron pathway > GID ubiquitination complex > component GID9
Species: Physcomitrium patens
Database: MapMan bin assignment (MapMan store resource 542)
Identifier: 19.2.1.3.1.9
Parent bin: Protein homeostasis > ubiquitin-proteasome system > N-degron pathways > Pro/N-degron pathway > GID ubiquitination complex

Genes assigned to this bin (2):
- pp3c8_20500v3.1
- pp3c24_18980v3.1
